Coenzyme metabolism > chlorophyll metabolism > chlorophyll biosynthesis > protochlorophyllide oxidoreductase (POR) activities
Erigeron canadensis, MapMan bin assignment (PLAZA 5.0)

Identifier: 7.13.1.4
Parent bin: Coenzyme metabolism > chlorophyll metabolism > chlorophyll biosynthesis
Child terms with annotated genes: Coenzyme metabolism > chlorophyll metabolism > chlorophyll biosynthesis > protochlorophyllide oxidoreductase (POR) activities > light-dependent POR (3); Coenzyme metabolism > chlorophyll metabolism > chlorophyll biosynthesis > protochlorophyllide oxidoreductase (POR) activities > light-dependent POR chaperone (CPP1) (2)

Coenzyme metabolism > chlorophyll metabolism > chlorophyll biosynthesis > protochlorophyllide oxidoreductase (POR) activities > light-dependent POR (3):
ECA236G2491, ECA246G0770, ECA246G2795

Coenzyme metabolism > chlorophyll metabolism > chlorophyll biosynthesis > protochlorophyllide oxidoreductase (POR) activities > light-dependent POR chaperone (CPP1) (2):
- ECA238G0650
- ECA246G3353
